Pathway: Cyanoamino acid metabolism - Corynebacterium pseudodiphtheriticum
KEGG pathway cpsp00460
Organism: Corynebacterium pseudodiphtheriticum (Prokaryotes > Bacteria > Actinomycetota > Corynebacterium)
Derived from the reference map by orthology, which does not show that the pathway is active here.
Only part of this genome's gene assignments is listed here.
Class: Metabolism > Metabolism of other amino acids

[Reactions]
- Formamide => Ammonia. Formamide + H2O <=> Formate + Ammonia (R00524, EC 3.5.1.49). Catalysed by formamidase: L9H27_04960.
- L-Asparagine => L-Aspartate. L-Asparagine + H2O <=> L-Aspartate + Ammonia (R00485, EC 3.5.1.1). Catalysed by L-asparaginase: L9H27_06890.
- Glycine <=> L-Serine. 5,10-Methylenetetrahydrofolate + Glycine + H2O <=> Tetrahydrofolate + L-Serine (R00945, EC 2.1.2.1). Catalysed by glycine hydroxymethyltransferase: L9H27_03885.
